# Amino acid metabolism > biosynthesis > pyruvate family > pyruvate-derived amino acids > leucine > isopropylmalate isomerase heterodimer > small subunit

Organism: Dioscorea dumetorum
Source: MapMan bin assignment (PLAZA 5.0)

Genes assigned to this bin (1):
- DDU469G0037

Identifier: 4.1.3.2.5.2.2
Parent bin: Amino acid metabolism > biosynthesis > pyruvate family > pyruvate-derived amino acids > leucine > isopropylmalate isomerase heterodimer
